Organism: Marchantia polymorpha
Source: MapMan bin assignment (MapMan store resource 538)

Genes assigned to this bin (1):
- mapoly0032s0120

MapMan bin: Coenzyme metabolism > iron-sulfur cluster assembly machinery > cytosolic CIA system > assembly phase > electron donor complex > component DRE2
Identifier: 7.11.3.1.1.1
Parent bin: Coenzyme metabolism > iron-sulfur cluster assembly machinery > cytosolic CIA system > assembly phase > electron donor complex
